Pathway: Sulfur relay system - Slackia heliotrinireducens
KEGG pathway shi04122
Organism: Slackia heliotrinireducens (Prokaryotes > Bacteria > Actinomycetota > Slackia)
The steps and any description are KEGG's general ones. This genome's genes are matched to them by orthology.
Class: Genetic Information Processing > Folding, sorting and degradation

Interactions and regulation (reference wiring, genes placed by orthology)
  Key: -> activation, -| inhibition, => induced expression, =| repressed expression, --- binding, -+- dissociation, ..> indirect effect, -/- lost interaction, ... state change.
  Shel_09940 [iscS] -> Shel_25120 [tusA]
  Shel_04460 [moaD]/Shel_24650 [moaD] --- Shel_24690 [moeB]
  Shel_09940 [iscS] -> Shel_24690 [moeB]
  Shel_09940 [iscS] -> Shel_11930 [thiI]

Genes
  Shel_09940: cysteine desulfurase family protein [K04487; EC 2.8.1.7]
  Shel_25120: hypothetical protein [K04085; EC 2.8.1.-]
  Shel_04820: tRNA (5-methylaminomethyl-2-thiouridylate)-methyltransferase [K00566; EC 2.8.1.13]
  Shel_01630: GTP cyclohydrolase subunit MoaA [K03639; EC 4.1.99.22]
  Shel_04460: hypothetical protein [K03636]
  Shel_24650: MoaD family protein [K03636]
  Shel_24690: dinucleotide-utilizing enzyme possibly involved in molybdopterin or thiamin biosynthesis [K21029; EC 2.7.7.80]
  Shel_01640: GTP cyclohydrolase subunit MoaC [K03637; EC 4.6.1.17]
  Shel_01670: molybdopterin adenylyltransferase [K03831; EC 2.7.7.75]
  Shel_11930: thiazole biosynthesis/tRNA modification protein ThiI [K03151; EC 2.8.1.4]
